Pathway: Pyrimidine metabolism - Listeria seeligeri
KEGG pathway lsg00240
Organism: Listeria seeligeri (Prokaryotes > Bacteria > Bacilli > Listeria)
Projected from a reference pathway through KEGG orthologs, so not all of it need apply to this organism.
Class: Metabolism > Nucleotide metabolism

Pyrimidine deoxyribonucleotide biosynthesis, UDP => dTTP (module M00938, complete in this genome)
(1) UDP => dUDP. dUDP + Thioredoxin disulfide + H2O <=> Thioredoxin + UDP (R02018, EC 1.17.4.1). Catalysed by ribonucleoside-diphosphate reductase alpha chain: nrdA (lse_2142); ribonucleoside-diphosphate reductase beta chain: nrdB (lse_2141).
(2) dUDP <=> dUTP. ATP + dUDP <=> ADP + dUTP (R02331, EC 2.7.4.6). Catalysed by nucleoside-diphosphate kinase: ndk (lse_1915).
(3) dUTP => dUMP. dUTP + H2O <=> dUMP + Diphosphate (R02100, EC 3.6.1.23). Catalysed by dUTP diphosphatase: lse_1659.
(4) dUMP => dTMP. dUMP + 5,10-Methylenetetrahydrofolate <=> Dihydrofolate + dTMP (R02101, EC 2.1.1.45). Catalysed by thymidylate synthase: thyA (lse_1858).
(5) dTMP => dTDP. ATP + dTMP <=> ADP + dTDP (R02094, EC 2.7.4.9). Catalysed by dTMP kinase: tmk (lse_2598).
(6) dTDP <=> dTTP. ATP + dTDP <=> ADP + dTTP (R02093, EC 2.7.4.6). Catalysed by nucleoside-diphosphate kinase: ndk.

Pyrimidine ribonucleotide biosynthesis, UMP => UDP/UTP,CDP/CTP (module M00052, complete in this genome)
(1) UMP <=> UDP. ATP + UMP <=> ADP + UDP (R00158, EC 2.7.4.22). Catalysed by uridylate kinase: pyrH (lse_1229).
(2) UDP <=> UTP. ATP + UDP <=> ADP + UTP (R00156, EC 2.7.4.6). Catalysed by nucleoside-diphosphate kinase: ndk.
(3) UTP => CTP. ATP + UTP + Ammonia <=> ADP + Orthophosphate + CTP (R00571, EC 6.3.4.2). Catalysed by CTP synthase: pyrG (lse_2465). Alternatively: ATP + UTP + L-Glutamine + H2O <=> ADP + Orthophosphate + CTP + L-Glutamate (R00573, EC 6.3.4.2). Catalysed by CTP synthase: pyrG.
(4) CTP <=> CDP. ATP + CDP <=> ADP + CTP (R00570, EC 2.7.4.6). Catalysed by nucleoside-diphosphate kinase: ndk.

Deoxyribonucleotide biosynthesis, ADP/GDP/CDP/UDP => dATP/dGTP/dCTP/dUTP (module M00053, complete in this genome)
(1) ADP => dADP. dADP + Thioredoxin disulfide + H2O <=> Thioredoxin + ADP (R02017, EC 1.17.4.1). Catalysed by ribonucleoside-diphosphate reductase alpha chain: nrdA; ribonucleoside-diphosphate reductase beta chain: nrdB.
(2) dADP => dATP. ATP + dADP <=> ADP + dATP (R01137, EC 2.7.4.6). Catalysed by nucleoside-diphosphate kinase: ndk.
(3) New starting compound: GDP => dGDP. dGDP + Thioredoxin disulfide + H2O <=> GDP + Thioredoxin (R02019, EC 1.17.4.1). Catalysed by ribonucleoside-diphosphate reductase alpha chain: nrdA; ribonucleoside-diphosphate reductase beta chain: nrdB.
(4) dGDP => dGTP. ATP + dGDP <=> ADP + dGTP (R01857, EC 2.7.4.6). Catalysed by nucleoside-diphosphate kinase: ndk.
(5) New starting compound: CDP => dCDP. dCDP + Thioredoxin disulfide + H2O <=> Thioredoxin + CDP (R02024, EC 1.17.4.1). Catalysed by ribonucleoside-diphosphate reductase alpha chain: nrdA; ribonucleoside-diphosphate reductase beta chain: nrdB.
(6) dCDP <=> dCTP. ATP + dCDP <=> ADP + dCTP (R02326, EC 2.7.4.6). Catalysed by nucleoside-diphosphate kinase: ndk.
(7) New starting compound: UDP => dUDP. Reaction R02018 (nrdA, nrdB), as in step 1 of module M00938.
(8) dUDP <=> dUTP. Reaction R02331 (ndk), as in step 2 of module M00938.

De novo pyrimidine biosynthesis, glutamine (+ PRPP) => UMP (module M00051, partly present)
(1) L-Glutamine => Carbamoyl phosphate. 2 ATP + L-Glutamine + HCO3- + H2O <=> 2 ADP + Orthophosphate + L-Glutamate + Carbamoyl phosphate (R00575, EC 6.3.5.5). Catalysed by carbamoyl-phosphate synthase large subunit: carB (lse_1815); carbamoyl-phosphate synthase small subunit: carA (lse_1816).
(2) Carbamoyl phosphate => N-Carbamoyl-L-aspartate. Carbamoyl phosphate + L-Aspartate <=> Orthophosphate + N-Carbamoyl-L-aspartate (R01397, EC 2.1.3.2). Catalysed by aspartate carbamoyltransferase catalytic subunit: pyrB (lse_1818).
(3) N-Carbamoyl-L-aspartate <=> (S)-Dihydroorotate. (S)-Dihydroorotate + H2O <=> N-Carbamoyl-L-aspartate (R01993, EC 3.5.2.3). Catalysed by dihydroorotase: pyrC (lse_1817).
(4) (S)-Dihydroorotate <=> Orotate. (S)-Dihydroorotate + NAD+ <=> Orotate + H+ + NADH (R01869, EC 1.3.1.14). Catalysed by dihydroorotate dehydrogenase electron transfer subunit: pyrDII (lse_1814); dihydroorotate dehydrogenase (NAD+) catalytic subunit: pyrD (lse_1813).
(5) Orotate + 5-Phospho-alpha-D-ribose 1-diphosphate <=> Orotidine 5'-phosphate. Orotidine 5'-phosphate + Diphosphate <=> Orotate + 5-Phospho-alpha-D-ribose 1-diphosphate (R01870, EC 2.4.2.10). Catalysed by orotate phosphoribosyltransferase: pyrE (lse_1811).
(6) Orotidine 5'-phosphate => UMP. Orotidine 5'-phosphate <=> UMP + CO2 (R00965, EC 4.1.1.23). Catalysed by orotidine-5'-phosphate decarboxylase: pyrF (lse_1812).

Further reactions
Uracil => UMP. UMP + Diphosphate <=> Uracil + 5-Phospho-alpha-D-ribose 1-diphosphate (R00966, EC 2.4.2.9). Catalysed by uracil phosphoribosyltransferase: upp (lse_2439); pyrimidine operon attenuation protein / uracil phosphoribosyltransferase: pyrR (lse_1820).
UMP => Uridine. UMP + H2O <=> Uridine + Orthophosphate (R00963, EC 3.1.3.5). Catalysed by 5'-nucleotidase: lse_0124; 5'/3'-nucleotidase: lse_1143.
Uridine => UMP. ATP + Uridine <=> ADP + UMP (R00964, EC 2.7.1.48). Catalysed by uridine kinase: udk (lse_1412).
Uracil <=> Pseudouridine 5'-phosphate. Uracil + D-Ribose 5-phosphate <=> Pseudouridine 5'-phosphate + H2O (R01055, EC 4.2.1.70). Catalysed by pseudouridylate synthase: lse_2256.
Uridine => UMP. UTP + Uridine <=> UDP + UMP (R00967). Catalysed by uridine kinase: udk.
Uridine => UMP. GTP + Uridine <=> GDP + UMP (R00968, EC 2.7.1.48). Catalysed by uridine kinase: udk.
Uridine => UMP. ITP + Uridine <=> IDP + UMP (R00970). Catalysed by uridine kinase: udk.
Uridine <=> Uracil. Uridine + Orthophosphate <=> Uracil + alpha-D-Ribose 1-phosphate (R01876, EC 2.4.2.2). Catalysed by pyrimidine-nucleoside phosphorylase: pdp (lse_1975).
Uridine => UMP. dGTP + Uridine <=> dGDP + UMP (R01880). Catalysed by uridine kinase: udk.
Uridine => UMP. dTTP + Uridine <=> dTDP + UMP (R02097). Catalysed by uridine kinase: udk.
Uridine => UMP. dCTP + Uridine <=> dCDP + UMP (R02327). Catalysed by uridine kinase: udk.
Uridine => UMP. dUTP + Uridine <=> dUDP + UMP (R02332). Catalysed by uridine kinase: udk.
dUMP => dUDP. ATP + dUMP <=> ADP + dUDP (R02098, EC 2.7.4.9). Catalysed by dTMP kinase: tmk.
dUMP => Deoxyuridine. dUMP + H2O <=> Deoxyuridine + Orthophosphate (R02102, EC 3.1.3.5). Catalysed by 5'-nucleotidase: lse_0124; 5'/3'-nucleotidase: lse_1143.
Deoxyuridine => dUMP. ATP + Deoxyuridine <=> ADP + dUMP (R02099, EC 2.7.1.21). Catalysed by thymidine kinase: lse_2445.
Deoxyuridine <=> Uracil. Deoxyuridine + Orthophosphate <=> Uracil + 2-Deoxy-D-ribose 1-phosphate (R02484, EC 2.4.2.2). Catalysed by pyrimidine-nucleoside phosphorylase: pdp.
dTMP => Thymidine. dTMP + H2O <=> Thymidine + Orthophosphate (R01569, EC 3.1.3.5). Catalysed by 5'-nucleotidase: lse_0124; 5'/3'-nucleotidase: lse_1143.
Thymidine => dTMP. ATP + Thymidine <=> ADP + dTMP (R01567, EC 2.7.1.21). Catalysed by thymidine kinase: lse_2445.
Thymidine <=> Thymine + 2-Deoxy-D-ribose 1-phosphate. Thymidine + Orthophosphate <=> Thymine + 2-Deoxy-D-ribose 1-phosphate (R01570, EC 2.4.2.2). Catalysed by pyrimidine-nucleoside phosphorylase: pdp.
UTP => dUTP. UTP + Formate <=> dUTP + CO2 + H2O (R11635, EC 1.1.98.6). Catalysed by ribonucleoside-triphosphate reductase (formate): nrdD (lse_0262).
Cytosine <=> Cytidine. Cytidine + Orthophosphate <=> Cytosine + alpha-D-Ribose 1-phosphate (R02296, EC 2.4.2.2). Catalysed by pyrimidine-nucleoside phosphorylase: pdp.
Cytidine => CMP. ATP + Cytidine <=> ADP + CMP (R00513, EC 2.7.1.48). Catalysed by uridine kinase: udk.
CMP => Cytidine. CMP + H2O <=> Cytidine + Orthophosphate (R00511, EC 3.1.3.5). Catalysed by 5'-nucleotidase: lse_0124; 5'/3'-nucleotidase: lse_1143.
Cytidine => CMP. UTP + Cytidine <=> UDP + CMP (R00516). Catalysed by uridine kinase: udk.
CMP <=> CDP. ATP + CMP <=> ADP + CDP (R00512, EC 2.7.4.25). Catalysed by CMP/dCMP kinase: cmk (lse_1926).
dCMP => dUMP. dCMP + H2O <=> dUMP + Ammonia (R01663, EC 3.5.4.12). Catalysed by dCMP deaminase: comEB (lse_1398).
dCMP => Deoxycytidine. dCMP + H2O <=> Deoxycytidine + Orthophosphate (R01664, EC 3.1.3.5). Catalysed by 5'-nucleotidase: lse_0124; 5'/3'-nucleotidase: lse_1143.
dCMP <=> dCDP. ATP + dCMP <=> ADP + dCDP (R01665, EC 2.7.4.25). Catalysed by CMP/dCMP kinase: cmk.
2'-Deoxy-5-hydroxymethylcytidine-5'-diphosphate => 2'-Deoxy-5-hydroxymethylcytidine-5'-triphosphate. 2'-Deoxy-5-hydroxymethylcytidine-5'-diphosphate + ATP <=> 2'-Deoxy-5-hydroxymethylcytidine-5'-triphosphate + ADP (R00139, EC 2.7.4.6). Catalysed by nucleoside-diphosphate kinase: ndk.
Deoxycytidine => Deoxyuridine. Deoxycytidine + H2O <=> Deoxyuridine + Ammonia (R02485, EC 3.5.4.5). Catalysed by cytidine deaminase: cdd (lse_1380).
Cytidine => CMP. GTP + Cytidine <=> GDP + CMP (R00517, EC 2.7.1.48). Catalysed by uridine kinase: udk.
Cytidine => CMP. dATP + Cytidine <=> dADP + CMP (R01548). Catalysed by uridine kinase: udk.
Cytidine => Uridine. Cytidine + H2O <=> Uridine + Ammonia (R01878, EC 3.5.4.5). Catalysed by cytidine deaminase: cdd.
Cytidine => CMP. dGTP + Cytidine <=> dGDP + CMP (R02091). Catalysed by uridine kinase: udk.
Cytidine => CMP. dCTP + Cytidine <=> dCDP + CMP (R02371). Catalysed by uridine kinase: udk.
Cytidine => CMP. dUTP + Cytidine <=> dUDP + CMP (R02372). Catalysed by uridine kinase: udk.
CTP => dCTP. CTP + Formate <=> dCTP + CO2 + H2O (R11636, EC 1.1.98.6). Catalysed by ribonucleoside-triphosphate reductase (formate): nrdD.
2',3'-Cyclic UMP => 3'-UMP. 2',3'-Cyclic UMP + H2O <=> 3'-UMP (R03538, EC 3.1.4.16). Catalysed by 2',3'-cyclic-nucleotide 2'-phosphodiesterase: lse_1318.
3'-UMP => Uridine. 3'-UMP + H2O <=> Uridine + Orthophosphate (R01877, EC 3.1.3.6). Catalysed by 5'/3'-nucleotidase: lse_1143.
2',3'-Cyclic CMP => 3'-CMP. 2',3'-Cyclic CMP + H2O <=> 3'-CMP (R03929, EC 3.1.4.16). Catalysed by 2',3'-cyclic-nucleotide 2'-phosphodiesterase: lse_1318.
3'-CMP => Cytidine. 3'-CMP + H2O <=> Cytidine + Orthophosphate (R02370, EC 3.1.3.6). Catalysed by 5'/3'-nucleotidase: lse_1143.

Modules complete in this genome
Pyrimidine ribonucleotide biosynthesis, UMP => UDP/UTP,CDP/CTP (M00052)
Deoxyribonucleotide biosynthesis, ADP/GDP/CDP/UDP => dATP/dGTP/dCTP/dUTP (M00053)
Pyrimidine deoxyribonucleotide biosynthesis, UDP => dTTP (M00938)
